# Cell cycle - Trematomus bernacchii (emerald rockcod)
KEGG pathway tben04110
Organism: Trematomus bernacchii (emerald rockcod) (Eukaryotes > Animals > Fishes > other Teleostei)
Projected from a reference pathway through KEGG orthologs, so not all of it need apply to this organism.
Class: Cellular Processes > Cell growth and death

Mitotic cell cycle progression is accomplished through a reproducible sequence of events, DNA replication (S phase) and mitosis (M phase) separated temporally by gaps known as G1 and G2 phases. Cyclin-dependent kinases (CDKs) are key regulatory enzymes, each consisting of a catalytic CDK subunit and an activating cyclin subunit. CDKs regulate the cell's progression through the phases of the cell cycle by modulating the activity of key substrates. Downstream targets of CDKs include transcription factor E2F and its regulator Rb. Precise activation and inactivation of CDKs at specific points in the cell cycle are required for orderly cell division. Cyclin-CDK inhibitors (CKIs), such as p16Ink4a, p15Ink4b, p27Kip1, and p21Cip1, are involved in the negative regulation of CDK activities, thus providing a pathway through which the cell cycle is negatively regulated. Eukaryotic cells respond to DNA damage by activating signaling pathways that promote cell cycle arrest and DNA repair. In response to DNA damage, the checkpoint kinase ATM phosphorylates and activates Chk2, which in turn directly phosphorylates and activates p53 tumor suppressor protein. p53 and its transcriptional targets play an important role in both G1 and G2 checkpoints. ATR-Chk1-mediated protein degradation of Cdc25A protein phosphatase is also a mechanism conferring intra-S-phase checkpoint activation.

Interactions and regulation (reference wiring, genes placed by orthology):
* Key: -> activation, -| inhibition, => induced expression, =| repressed expression, --- binding, -+- dissociation, ..> indirect effect, -/- lost interaction, ... state change.
* gsk3ba -| ccnd1 group (ccnd1, ccnd2a, ccndx, ccnd3, 117491260 [CCND1], 117484991 [CCND2]) (phosphorylation)
* the complex of rbl1/117496701 [RBL1] + e2f4/e2f5/117471236 [E2F4_5] + 117481007 [TFDP1] =| myca/117472040 [MYC]
* myca/117472040 [MYC] -| zbtb17
* zbtb17 => cdkn2
* cdkn2 -| the complex of cdk4/cdk6/cdk21 + ccnd1 group
* the complex of cdk4/cdk6/cdk21 + ccnd1 group -| rbl1/117496701 [RBL1]; rb1 (phosphorylation)
* rbl1/117496701 [RBL1] -+- the complex of 117481007 [TFDP1] + e2f4/e2f5/117471236 [E2F4_5]
* rb1 -+- the complex of 117481007 [TFDP1] + e2f1 group (e2f1, e2f2, 117480415 [transcription factor E2F3], 117482806 [transcription factor E2F3])
* the complex of 117481007 [TFDP1] + e2f1 group => ccne1/ccne2/117478094 [CCNE]
* the complex of smad4a group (smad4a, 117470654 [SMAD4], 117472912 [SMAD4], si:dkey-222b8.1) + smad2 group (smad2, smad3b, 117484765 [SMAD2], 117471175 [SMAD3]) => cdkn2; cdkn1d/cdkn1a
* the complex of smad4a group + smad2 group =| myca/117472040 [MYC]
* cdkn1d/cdkn1a -| the complex of cdk4/cdk6/cdk21 + ccnd1 group; the complex of cdk2 + ccne1/ccne2/117478094 [CCNE]; the complex of cdk2 + ccna2/ccna1
* the complex of cdk2 + ccne1/ccne2/117478094 [CCNE] -| cdkn1bb group (cdkn1bb, cdkn1ca, 117483302 [CDKN1B], 117497428 [CDKN1C]); rb1 (phosphorylation)
* cdkn1bb group --- the complex of cdk4/cdk6/cdk21 + ccnd1 group
* cdkn1bb group -| the complex of cdk2 + ccna2/ccna1
* the complex of cdk2 + ccna2/ccna1 -| cdc6; rb1; e2f1 group; 117488651 [CDH1]/117488985 [CDH1]/117495641 [CDH1] (phosphorylation)
* tgfb1a group (tgfb1a, tgfb2, tgfb5, tgfb3, 117493459 [TGFB3]) -> smad2 group (indirect effect)
* the complex of skp1/rbx1/117495941 [CUL1] + skp2 -| cdkn1bb group; cdkn1d/cdkn1a (ubiquitination)
* mdm2/117471004 [MDM2]/117472282 [MDM2] -| rb1; tp53
* tp53 => cdkn1d/cdkn1a; gadd45ga group (gadd45ga, gadd45gb.1, gadd45aa, gadd45ab, 117478976 [GADD45], 117496225 [GADD45])
* gadd45ga group -> pcna
* gadd45ga group -| ccnp group (ccnp, 117478734 [CCNB1], 117478736 [CCNB1], 117478900 [CCNB1], 117472241 [CCNB2], 117472243 [CCNB2], 117494619 [CCNB3])
* pcna -| the complex of cdk4/cdk6/cdk21 + ccnd1 group
* crebbpa group (crebbpa, ep300b, 117486404 [EP300], 117486411 [EP300], 117492467 [EP300]) -> tp53
* prkdc -> tp53 (phosphorylation)
* atm/atr -> tp53; chek1/chek2 (phosphorylation)
* chek1/chek2 -> tp53 (phosphorylation)
* chek1/chek2 -| cdc25b (phosphorylation)
* cdc25b -> cdk1 (dephosphorylation)
* ttk -> mad1l1 (phosphorylation)
* mad1l1 -> mad2l1/mad2l2
* cdkn2c -| the complex of cdk4/cdk6/cdk21 + ccnd1 group
* cdkn2d -| the complex of cdk4/cdk6/cdk21 + ccnd1 group
* 117486377 [BUB1] --- bub3
* ywhaba group (ywhaba, ywhag2, ywhag1, 117473931 [YWHAB_Q_Z], 117477965 [YWHAB_Q_Z], 117479510 [YWHAB_Q_Z], 117497386 [YWHAB_Q_Z], 117477027 [YWHAE], 117490066 [YWHAE]) --- cdc25b
* the complex of bub1bb + mad2l1/mad2l2 + bub3 -| anapc1 group (anapc1, anapc2, cdc27, anapc4, anapc5, cdc16, anapc7, cdc23, anapc11, anapc13, anapc15, anapc16, 117469797 [APC10], 117469839 [APC10])
* the complex of cdc20/117473119 [CDC20] + anapc1 group -| pttg1 (ubiquitination)
* the complex of cdc20/117473119 [CDC20] + anapc1 group -> the complex of 117488651 [CDH1]/117488985 [CDH1]/117495641 [CDH1] + anapc1 group (indirect effect)
* pttg1 -| espl1
* espl1 -| the complex of smc3 + stag2a group (stag2a, stag2b, stag3, stag1a, si:ch211-269e2.1) + rad21l1/117477928 [SCC1]/117480401 [SCC1] + smc1a/smc1b
* the complex of 117488651 [CDH1]/117488985 [CDH1]/117495641 [CDH1] + anapc1 group -| plk1 (ubiquitination)
* plk1 -> cdc25b (phosphorylation)
* plk1 -| pkmyt1 (phosphorylation)
* pkmyt1 -| cdk1 (phosphorylation)
* the complex of cdk7 + ccnh -> cdk1; cdk2 (phosphorylation)
* the complex of cdk1 + ccna2/ccna1 phosphorylates rb1
* the complex of cdk1 + ccnp group -> plk1 (phosphorylation)
* the complex of skp1/rbx1/117495941 [CUL1] + skp2 -| the complex of cdk2 + ccne1/ccne2/117478094 [CCNE] (ubiquitination)
* abl1 --- rb1
* 117472958 [HDAC1_2]/117482883 [HDAC1_2] --- rb1
* wee2/wee1 -| cdk1 (phosphorylation)
* the complex of fbxo5 + anapc1 group -| 117488651 [CDH1]/117488985 [CDH1]/117495641 [CDH1]
* cdc14b/cdc14ab -> the complex of 117488651 [CDH1]/117488985 [CDH1]/117495641 [CDH1] + anapc1 group (dephosphorylation)
* tp53 =| cdkn1d/cdkn1a
* cdkn1d/cdkn1a -| fbxo5 (indirect effect)

Genes:
* 117468756: transcriptional regulator ATRX-like [K10779]
* stag2a (117468820): cohesin subunit SA-2a isoform X1 [K06671]
* ywhag2 (117468925): 14-3-3 protein gamma-2 [K16198]
* rb1 (117468953): retinoblastoma-associated protein [K06618]
* chek2 (117469109): serine/threonine-protein kinase Chk2 [K06641; EC 2.7.11.1]
* cdc27 (117469144): LOW QUALITY PROTEIN: cell division cycle protein 27 homolog [K03350]
* e2f2 (117469155): transcription factor E2F2 [K09389]
* mdm2 (117469438): E3 ubiquitin-protein ligase Mdm2 [K06643; EC 2.3.2.27]
* ywhag1 (117469787): 14-3-3 protein gamma-1 [K16198]
* 117469797: anaphase-promoting complex subunit 10 isoform X1 [K03357]
* 117469839: anaphase-promoting complex subunit 10 isoform X1 [K03357]
* atm (117470104): LOW QUALITY PROTEIN: serine-protein kinase ATM [K04728; EC 2.7.11.1]
* ccnp (117470186): cyclin N-terminal domain-containing protein 2 isoform X1 [K21770]
* ppp2r1bb (117470339): serine/threonine-protein phosphatase 2A 65 kDa regulatory subunit A beta isoform [K03456]
* anapc15 (117470359): anaphase-promoting complex subunit 15 [K25228]
* 117470654: mothers against decapentaplegic homolog 4 [K04501]
* tgfb2 (117470704): transforming growth factor beta-2 proprotein [K13376]
* 117471004: E3 ubiquitin-protein ligase Mdm2-like [K06643; EC 2.3.2.27]
* tgfb1a (117471062): transforming growth factor, beta 1a [K13375]
* 117471175: mothers against decapentaplegic homolog 3 [K23605]
* 117471236: transcription factor E2F4/5 [K04682]
* tgfb3 (117471526): transforming growth factor beta-3 proprotein [K13377]
* cdkn1ca (117471643): cyclin-dependent kinase inhibitor 1Ca [K09993]
* 117472040: Myc proto-oncogene protein [K04377]
* 117472241: G2/mitotic-specific cyclin-B2-like isoform X1 [K21770]
* 117472243: G2/mitotic-specific cyclin-B2-like isoform X1 [K21770]
* 117472282: LOW QUALITY PROTEIN: E3 ubiquitin-protein ligase Mdm2-like [K06643; EC 2.3.2.27]
* cdc45 (117472440): cell division control protein 45 homolog [K06628]
* cdc14b (117472515): dual specificity protein phosphatase CDC14B isoform X1 [K06639; EC 3.1.3.16, 3.1.3.48]
* nipbla (117472539): nipped-B-like protein A isoform X1 [K06672]
* ccnh (117472627): cyclin-H [K06634]
* pcna (117472774): proliferating cell nuclear antigen [K04802]
* 117472912: mothers against decapentaplegic homolog 4 [K04501]
* 117472958: probable histone deacetylase 1-B [K06067; EC 3.5.1.98]
* 117472996: serine/threonine-protein phosphatase 2A catalytic subunit beta isoform [K04382; EC 3.1.3.16]
* anapc5 (117473112): anaphase-promoting complex subunit 5 [K03352]
* 117473119: cell division cycle protein 20 homolog B-like [K03363]
* ndc80 (117473245): kinetochore protein NDC80 homolog [K11547]
* gadd45ga (117473251): growth arrest and DNA-damage-inducible, gamma a [K04402]
* pkmyt1 (117473612): membrane-associated tyrosine- and threonine-specific cdc2-inhibitory kinase [K06633; EC 2.7.11.1]
* dbf4b (117473814): uncharacterized protein dbf4b isoform X1 [K06629]
* anapc16 (117473829): anaphase-promoting complex subunit 16 [K25229]
* 117473931: 14-3-3 protein beta/alpha-like [K16197]
* bub3 (117474074): mitotic checkpoint protein BUB3 [K02180]
* pds5a (117474494): sister chromatid cohesion protein PDS5 homolog A isoform X1 [K11267]
* crebbpa (117474575): CREB-binding protein isoform X1 [K04498; EC 2.3.1.48]
* smc3 (117474651): structural maintenance of chromosomes protein 3 [K06669]
* stag2b (117474972): cohesin subunit SA-2 [K06671]
* 117475080: serine/threonine-protein phosphatase 2A catalytic subunit alpha isoform-like [K04382; EC 3.1.3.16]
* atrx (117475282): transcriptional regulator ATRX isoform X1 [K10779]
* cdt1 (117475413): DNA replication factor Cdt1 [K10727]
* 117475725: serine/threonine-protein phosphatase 2A 56 kDa regulatory subunit delta isoform-like [K11584]
* cdk7 (117475970): cyclin-dependent kinase 7 [K02202; EC 2.7.11.22, 2.7.11.23]
* orc3 (117476245): origin recognition complex subunit 3 isoform X1 [K02605]
* smad4a (117476375): mothers against decapentaplegic homolog 4a [K04501]
* ppp2r5eb (117476476): protein phosphatase 2, regulatory subunit B', epsilon isoform X1 [K11584]
* 117476804: nipped-B-like protein B [K06672]
* abl1 (117476827): tyrosine-protein kinase ABL1 isoform X1 [K06619; EC 2.7.10.2]
* 117477027: 14-3-3 protein epsilon [K06630]
* 117477928: LOW QUALITY PROTEIN: double-strand-break repair protein rad21 homolog A-like [K06670]
* cdc25b (117477931): M-phase inducer phosphatase 2 [K05866; EC 3.1.3.48]
* cdk6 (117477949): cyclin-dependent kinase 6 [K02091; EC 2.7.11.22]
* 117477965: 14-3-3-like protein [K16197]
* 117478056: shugoshin 1-like isoform X1 [K11580]
* 117478094: G1/S-specific cyclin-E2-like [K06626]
* cdca5 (117478197): sororin [K17390]
* 117478734: G2/mitotic-specific cyclin-B1-like [K05868]
* 117478736: G2/mitotic-specific cyclin-B1-like [K05868]
* skp2 (117478778): LOW QUALITY PROTEIN: S-phase kinase-associated protein 2 [K03875]
* smad2 (117478883): mothers against decapentaplegic homolog 2 isoform X1 [K04500]
* 117478900: G2/mitotic-specific cyclin-B1-like [K05868]
* gadd45gb.1 (117478959): growth arrest and DNA-damage-inducible, gamma b, tandem duplicate 1 [K04402]
* 117478976: growth arrest and DNA damage-inducible protein GADD45 gamma-like [K04402]
* si:dkey-222b8.1 (117479211): mothers against decapentaplegic homolog 4 isoform X1 [K04501]
* anapc4 (117479494): anaphase-promoting complex subunit 4 [K03351]
* 117479510: 14-3-3 protein beta/alpha-1 [K16197]
* mcm5 (117480026): DNA replication licensing factor MCM5 [K02209; EC 5.6.2.3]
* ttk (117480044): dual specificity protein kinase Ttk [K08866; EC 2.7.12.1]
* dbf4 (117480082): LOW QUALITY PROTEIN: protein DBF4 homolog A [K06629]
* mtbp (117480123): mdm2-binding protein isoform X1 [K26116]
* trip13 (117480154): pachytene checkpoint protein 2 homolog [K22399]
* 117480401: double-strand-break repair protein rad21 homolog A-like [K06670]
* 117480415: transcription factor E2F3 [K06620]
* anapc11 (117480729): anaphase-promoting complex subunit 11 [K03358]
* bub1bb (117480770): mitotic checkpoint serine/threonine-protein kinase BUB1 beta [K06637; EC 2.7.11.1]
* 117481007: transcription factor Dp-1-like [K04683]
* cdc16 (117481031): cell division cycle protein 16 homolog [K03353]
* gsk3ba (117481110): glycogen synthase kinase-3 beta isoform X1 [K03083; EC 2.7.11.26]
* si:ch211-269e2.1 (117481153): cohesin subunit SA-2 isoform X1 [K06671]
* cdkn2d (117481639): cyclin-dependent kinase 4 inhibitor D [K06623]
* cdc6 (117481851): cell division control protein 6 homolog [K02213]
* cdkn2 (117482168): cyclin-dependent kinase 4 inhibitor B [K04685]
* plk1 (117482315): serine/threonine-protein kinase PLK1 [K06631; EC 2.7.11.21]
* mad1l1 (117482339): LOW QUALITY PROTEIN: mitotic spindle assembly checkpoint protein MAD1 [K06679]
* mad2l1 (117482687): mitotic spindle assembly checkpoint protein MAD2A [K02537]
* 117482806: transcription factor E2F3 [K06620]
* 117482883: LOW QUALITY PROTEIN: probable histone deacetylase 1-B [K06067; EC 3.5.1.98]
* cdkn1d (117483300): cyclin-dependent kinase inhibitor 1D [K06625]
* 117483302: cyclin-dependent kinase inhibitor 1B [K06624]
* cdk1 (117483594): cyclin-dependent kinase 1 [K02087; EC 2.7.11.22, 2.7.11.23]
* prkdc (117484101): DNA-dependent protein kinase catalytic subunit isoform X1 [K06642; EC 2.7.11.1]
* rad21l1 (117484558): LOW QUALITY PROTEIN: double-strand-break repair protein rad21-like protein 1 [K06670]
* 117484765: mothers against decapentaplegic homolog 2 [K04500]
* anapc7 (117484779): anaphase-promoting complex subunit 7 [K03354]
* 117484991: G1/S-specific cyclin-D2 [K10151]
* orc5 (117485087): origin recognition complex subunit 5 [K02607]
* ccna2 (117485264): cyclin-A2 [K06627]
* orc4 (117486231): origin recognition complex subunit 4 [K02606]
* 117486377: mitotic checkpoint serine/threonine-protein kinase BUB1-like isoform X1 [K02178; EC 2.7.11.1]
* 117486404: LOW QUALITY PROTEIN: histone lysine acetyltransferase CREBBP-like [K04498; EC 2.3.1.48]
* 117486411: LOW QUALITY PROTEIN: histone acetyltransferase p300-like [K04498; EC 2.3.1.48]
* rbl1 (117486569): retinoblastoma-like protein 1 [K04681]
* ppp2r5a (117486917): serine/threonine-protein phosphatase 2A 56 kDa regulatory subunit alpha isoform isoform X1 [K11584]
* knl1 (117487016): kinetochore scaffold 1 isoform X1 [K11542]
* esco2 (117487064): N-acetyltransferase ESCO2 [K11268; EC 2.3.1.-]
* pttg1 (117487640): securin [K06635]
* ppp2r5b (117487965): serine/threonine-protein phosphatase 2A 56 kDa regulatory subunit beta isoform [K11584]
* tp53 (117488086): cellular tumor antigen p53 [K04451]
* ppp2r5ca (117488277): serine/threonine-protein phosphatase 2A 56 kDa regulatory subunit gamma isoform isoform X1 [K11584]
* cdc20 (117488302): cell division cycle protein 20 homolog [K03363]
* orc2 (117488327): origin recognition complex subunit 2 [K02604]
* mcm6 (117488393): DNA replication licensing factor MCM6 [K02542; EC 5.6.2.3]
* cdc7 (117488435): cell division cycle 7-related protein kinase isoform X1 [K02214; EC 2.7.11.1]
* 117488651: fizzy-related protein homolog [K03364]
* tgfb5 (117488821): transforming growth factor beta-2 proprotein [K13376]
* mcm4 (117488935): DNA replication licensing factor MCM4 [K02212; EC 5.6.2.3]
* 117488985: LOW QUALITY PROTEIN: fizzy-related protein homolog [K03364]
* gadd45aa (117489024): growth arrest and DNA-damage-inducible, alpha, a [K04402]
* espl1 (117489633): separin [K02365; EC 3.4.22.49]
* cdk4 (117489719): cyclin-dependent kinase 4 [K02089; EC 2.7.11.22]
* cdk2 (117489894): cyclin-dependent kinase 2 [K02206; EC 2.7.11.22]
* 117489963: aurora kinase B-like [K11479; EC 2.7.11.1]
* ccnd3 (117489997): G1/S-specific cyclin-D3 [K10152]
* cdkn1a (117490010): cyclin-dependent kinase inhibitor 1 isoform X1 [K06625]
* 117490066: 14-3-3 protein epsilon-like [K06630]
* mcm7 (117490104): DNA replication licensing factor MCM7 [K02210; EC 5.6.2.3]
* stag3 (117490113): LOW QUALITY PROTEIN: cohesin subunit SA-2 [K06671]
* chek1 (117490151): serine/threonine-protein kinase Chk1 [K02216; EC 2.7.11.1]
* 117490366: aurora kinase B-like [K11479; EC 2.7.11.1]
* pds5b (117490390): sister chromatid cohesion protein PDS5 homolog B isoform X1 [K11267]
* cdc23 (117490479): cell division cycle protein 23 homolog [K03355]
* ccna1 (117490538): cyclin-A1 [K06627]
* ppp2cab (117490736): serine/threonine-protein phosphatase 2A catalytic subunit alpha isoform [K04382; EC 3.1.3.16]
* skp1 (117490737): S-phase kinase-associated protein 1 isoform X1 [K03094]
* gadd45ab (117491000): growth arrest and DNA-damage-inducible, alpha, b [K04402]
* ccne1 (117491130): G1/S-specific cyclin-E1 [K06626]
* orc1 (117491133): origin recognition complex subunit 1 isoform X1 [K02603]
* 117491260: G1/S-specific cyclin-D1 [K04503]
* anapc13 (117491403): anaphase-promoting complex subunit 13 [K12456]
* smad3b (117491556): mothers against decapentaplegic homolog 3b [K23605]
* wee2 (117491667): wee1-like protein kinase 2 [K06632; EC 2.7.11.1]
* e2f4 (117491752): transcription factor E2F4 [K04682]
* ddx11 (117491762): ATP-dependent DNA helicase DDX11 [K11273; EC 5.6.2.7]
* ccnd2a (117491872): G1/S-specific cyclin-D2a isoform X1 [K10151]
* 117492467: LOW QUALITY PROTEIN: histone lysine acetyltransferase CREBBP-like [K04498; EC 2.3.1.48]
* anapc2 (117492468): LOW QUALITY PROTEIN: anaphase-promoting complex subunit 2 [K03349]
* ep300b (117492771): LOW QUALITY PROTEIN: histone acetyltransferase p300 [K04498; EC 2.3.1.48]
* rbx1 (117492884): E3 ubiquitin-protein ligase RBX1 [K03868; EC 2.3.2.32]
* ccndx (117493088): cyclin Dx [K10151]
* cdk21 (117493170): cyclin-dependent kinase 6 [K02091; EC 2.7.11.22]
* 117493459: transforming growth factor beta-3 [K13377]
* atr (117493804): serine/threonine-protein kinase ATR [K06640; EC 2.7.11.1]
* stag1a (117493868): cohesin subunit SA-1a isoform X1 [K06671]
* smc1a (117493995): structural maintenance of chromosomes protein 1A [K06636]
* zbtb17 (117494202): zinc finger and BTB domain-containing protein 17 isoform X1 [K10500]
* myca (117494349): transcriptional regulator Myc-A [K04377]
* e2f1 (117494423): transcription factor E2F1 [K17454]
* mad2l2 (117494431): mitotic spindle assembly checkpoint protein MAD2B [K13728]
* 117494619: G2/mitotic-specific cyclin-B3-like [K21771]
* 117495641: fizzy-related protein homolog isoform X1 [K03364]
* mau2 (117495687): MAU2 chromatid cohesion factor homolog [K11266]
* 117495941: cullin-1 [K03347]
* 117496225: growth arrest and DNA damage-inducible protein GADD45 beta-like [K04402]
* ccne2 (117496443): G1/S-specific cyclin-E2 [K06626]
* ccnd1 (117496472): G1/S-specific cyclin-D1 [K04503]
* 117496701: retinoblastoma-like protein 1 [K04681]
* smc1b (117497204): structural maintenance of chromosomes protein 1B [K06636]
* wee1 (117497304): wee1-like protein kinase [K06632; EC 2.7.11.1]
* ticrr (117497323): LOW QUALITY PROTEIN: treslin [K26117]
* 117497386: 14-3-3-like protein [K16197]
* 117497428: cyclin-dependent kinase inhibitor 1C [K09993]
* cdkn1bb (117497461): cyclin-dependent kinase inhibitor 1Bb [K06624]
* 117497650: wings apart-like protein homolog [K25163]
* cdkn2c (117497777): cyclin-dependent kinase 4 inhibitor C isoform X1 [K06622]
* cdc14ab (117497834): dual specificity protein phosphatase CDC14AB [K06639; EC 3.1.3.16, 3.1.3.48]
* mcm2 (117497859): DNA replication licensing factor MCM2 [K02540; EC 5.6.2.3]
* ywhaba (117497879): 14-3-3 protein beta/alpha-A [K16197]
* 117497961: histone deacetylase 8 isoform X1 [K11405; EC 3.5.1.98]
* ppp2r5cb (117498381): protein phosphatase 2, regulatory subunit B', gamma b isoform X1 [K11584]
* mcm3 (117498551): DNA replication licensing factor MCM3 [K02541; EC 5.6.2.3]
* fbxo5 (117499380): F-box only protein 5 [K10292]
* wapla (117499642): wings apart-like protein homolog isoform X1 [K25163]
* mad2l1bp (117499681): MAD2L1-binding protein [K26093]
* anapc1 (117499784): LOW QUALITY PROTEIN: anaphase-promoting complex subunit 1 [K03348]
* e2f5 (117500142): transcription factor E2F5 isoform X1 [K04682]

Related pathways:
* DNA replication; MAPK signaling pathway; Ubiquitin mediated proteolysis; Apoptosis
